Xylose degradation

Organism: Arabidopsis halleri
Source: Plant Reactome R-AHA-1119451

Inferred computationally, by protein orthology, from the curated rice pathway; names of forms and residue numbers follow that pathway's proteins.

Part of: Carbohydrate metabolism

Steps in order:

Step 1: Xylose isomerase
Inputs: D-xylose
Outputs: D-xylulose
Compartment: cytosol
Catalysed by: Homologues of xylose isomerase (LOC_OS07G47290), xylose isomerase activity (EC 5.3.1.5)
Where:
  D-xylose = aldehydo-D-xylose
  Homologues of xylose isomerase (LOC_OS07G47290) = any of g32289, g16855
Next: step 2

Step 2: Xylulokinase
Inputs: ATP + D-xylulose
Outputs: ADP + D-xylulose 5-phosphate + H+
Compartment: cytosol
Catalysed by: g27693, D-xylulokinase activity (EC 2.7.1.17)

Participating genes (3): g16855, g27693, g32289